EMBL GEMs Microbacterium aurum KACC 15219: Arginine and proline metabolism
Organism: Microbacterium aurum KACC 15219
28 reactions and 27 genes.
The model file names no subsystems; reactions are grouped by the subsystem or pathway that their identifiers have in BiGG, VMH, KEGG or MetaCyc, so a group may be only a fragment of its pathway.

1. Acetylornithine deacetylase (ACODA), EC 3.5.1.16
   N2-Acetyl-L-ornithine + H2O -> Acetate + Ornithine  (cytosol)
   Genes: BOH66_RS10440 [WP_076690932_1]

2. Ornithine carbamoyltransferase (OCBT), EC 2.1.3.3
   Carbamoyl phosphate + Ornithine <-> L-Citrulline + H+ + Phosphate  (cytosol)
   Genes: argF [WP_076691202_1]

3. Argininosuccinate synthase (ARGSS), EC 6.3.4.5
   L-Aspartate + ATP + L-Citrulline -> AMP + N(omega)-(L-Arginino)succinate + H+ + Diphosphate  (cytosol)
   Genes: argG [WP_076691915_1]

4. Argininosuccinate lyase (ARGSL), EC 4.3.2.1
   N(omega)-(L-Arginino)succinate <-> L-Arginine + Fumarate  (cytosol)
   Genes: argH [WP_076691201_1] or argG [WP_076691915_1]

5. Arginine decarboxylase (ARGDC), EC 4.1.1.19
   L-Arginine + H+ -> Agmatine + CO2  (cytosol)

6. Agmatinase (AGMT), EC 3.5.3.11
   Agmatine + H2O -> Putrescine + Urea  (cytosol)
   Genes: BOH66_RS12465 [WP_076691350_1]

7. Putrescine Transaminase (PTRCTA), EC 2.6.1.82
   2-Oxoglutarate + Putrescine -> 4-Aminobutanal + L-Glutamate  (cytosol)

8. Aminobutyraldehyde dehydrogenase (ABUTD), EC 1.2.1.3
   4-Aminobutanal + H2O + NAD+ -> 4-Aminobutanoate + 2 H+ + NADH  (cytosol)
   Genes: BOH66_RS01970 [WP_076688799_1] or hpaE [WP_076691498_1]

9. 4-aminobutyrate transaminase (ABTA), EC 2.6.1.19
   4-Aminobutanoate + 2-Oxoglutarate -> L-Glutamate + Succinic semialdehyde  (cytosol)
   Genes: BOH66_RS01975 [WP_076688801_1] or gabT [WP_076689681_1]

10. N-acetylglutamate synthase (ACGS), EC 2.3.1.1
   Acetyl-CoA + L-Glutamate -> N-Acetyl-L-glutamate + CoA + H+  (cytosol)
   Genes: argJ [WP_076691205_1] or BOH66_RS15090 [WP_076691789_1]

11. Acetylglutamate kinase (ACGK), EC 2.7.2.8
   N-Acetyl-L-glutamate + ATP -> N-Acetyl-L-glutamyl 5-phosphate + ADP  (cytosol)
   Genes: argB [WP_076691204_1]

12. N-acetyl-g-glutamyl-phosphate reductase (AGPR), EC 1.2.1.38
   N-Acetyl-L-glutamate 5-semialdehyde + NADP+ + Phosphate <-> N-Acetyl-L-glutamyl 5-phosphate + H+ + NADPH  (cytosol)
   Genes: argC [WP_076691206_1]

13. Acetylornithine transaminase (ACOTA), EC 2.6.1.11
   N2-Acetyl-L-ornithine + 2-Oxoglutarate <-> N-Acetyl-L-glutamate 5-semialdehyde + L-Glutamate  (cytosol)
   Genes: BOH66_RS11605 [WP_076691203_1]

14. N-acetylornithine deacetylase (NACODA)
   N-Acetyl-L-glutamate 5-semialdehyde + H2O -> Acetate + L-Glutamate 5-semialdehyde  (cytosol)
   Genes: BOH66_RS10440 [WP_076690932_1]

15. L-glutamate 5-semialdehyde dehydratase (spontaneous) (G5SADs)
   L-Glutamate 5-semialdehyde -> 1-Pyrroline-5-carboxylate + H+ + H2O  (cytosol)
   Genes: none (spontaneous)

16. 1-pyrroline-5-carboxylate dehydrogenase (P5CD), EC 1.5.1.12
   1-Pyrroline-5-carboxylate + 2 H2O + NAD+ -> L-Glutamate + H+ + NADH  (cytosol)
   Genes: BOH66_RS02115 [WP_076688853_1]

17. Glutamate 5-kinase (GLU5K), EC 2.7.2.11
   ATP + L-Glutamate -> ADP + L-Glutamate 5-phosphate  (cytosol)
   Genes: proB [WP_076690727_1]

18. Glutamate-5-semialdehyde dehydrogenase (G5SD), EC 1.2.1.41
   L-Glutamate 5-phosphate + H+ + NADPH -> L-Glutamate 5-semialdehyde + NADP+ + Phosphate  (cytosol)
   Genes: BOH66_RS09305 [WP_076690728_1]

19. Glutamate 5 semialdehyde dehydrogenase (G5SD2), EC 1.2.1.41
   L-Glutamate 5-phosphate + H+ + NADH -> L-Glutamate 5-semialdehyde + NAD+ + Phosphate  (cytosol)
   Genes: BOH66_RS09305 [WP_076690728_1]

20. Pyrroline-5-carboxylate reductase (P5CR), EC 1.5.1.2
   1-Pyrroline-5-carboxylate + 2 H+ + NADPH -> NADP+ + L-Proline  (cytosol)
   Genes: proC [WP_076689501_1]

21. Proline dehydrogenase (PROD2), EC 1.5.99.8
   FAD + L-Proline -> 1-Pyrroline-5-carboxylate + FADH2 + H+  (cytosol)
   Genes: BOH66_RS02115 [WP_076688853_1]

22. Pyrroline-5-carboxylate reductase(nadh) (P5CRx), EC 1.5.99.8
   1-Pyrroline-5-carboxylate + 2 H+ + NADH -> NAD+ + L-Proline  (cytosol)
   Genes: proC [WP_076689501_1]

23. Succinate-semialdehyde dehydrogenase (NAD) (SSALx), EC 1.2.1.24
   H2O + NAD+ + Succinic semialdehyde -> 2 H+ + NADH + Succinate  (cytosol)
   Genes: BOH66_RS04525 [WP_076689691_1] or BOH66_RS13285 [WP_076691491_1]

24. Succinate-semialdehyde dehydrogenase (NADP) (SSALy), EC 1.2.1.79
   H2O + NADP+ + Succinic semialdehyde -> 2 H+ + NADPH + Succinate  (cytosol)
   Genes: WP_076689689.1 or BOH66_RS04525 [WP_076689691_1] or BOH66_RS13285 [WP_076691491_1] or BOH66_RS14950 [WP_076691765_1]

25. Ornithine cyclodeaminase (ORNCD), EC 4.3.1.12
   Ornithine -> Ammonium + L-Proline  (cytosol)
   Genes: BOH66_RS14945 [WP_084202077_1]

26. Ornithine transaminase (ORNTA), EC 2.6.1.13
   2-Oxoglutarate + Ornithine -> L-Glutamate + L-Glutamate 5-semialdehyde  (cytosol)
   Genes: rocD [WP_076688862_1]

27. Aminopeptidase (pro-gly) (AMPTASEPG)
   H2O + L-Prolinylglycine -> Glycine + L-Proline  (cytosol)
   Genes: BOH66_RS09740 [WP_076690801_1]

28. Carbamoyl-phosphate synthase (glutamine-hydrolysing) (CBPS), EC 6.3.5.5
   2 ATP + L-Glutamine + H2O + Bicarbonate -> 2 ADP + Carbamoyl phosphate + L-Glutamate + 2 H+ + Phosphate  (cytosol)
   Genes: carA [WP_076690869_1] or carB [WP_076690870_1]

Genes: BOH66_RS01975, gabT, BOH66_RS01970, hpaE, argB, argJ, BOH66_RS15090, BOH66_RS10440, BOH66_RS11605, BOH66_RS12465, argC, BOH66_RS09740, argH, argG, carA, carB, BOH66_RS09305, proB, argF, BOH66_RS14945, rocD, BOH66_RS02115, proC, BOH66_RS04525, BOH66_RS13285, WP_076689689.1, BOH66_RS14950